N-acetylmuramate degradation in Pseudotamlana haliotis

Class: Amino-sugar metabolism. Proteins placed by automatic annotation (unreviewed entries).

Member: N-acetylmuramic acid 6-phosphate etherase (EC 4.2.1.126). Genes: murQ (F6U93_12790, A0A6N6MDB2)
  N-acetyl-D-muramate 6-phosphate + H2O = N-acetyl-D-glucosamine 6-phosphate + (R)-lactate [RHEA:26410]
